Non-homologous end-joining - Microbacterium schleiferi
KEGG pathway msf03450
Organism: Microbacterium schleiferi (Prokaryotes > Bacteria > Actinomycetota > Microbacterium)
Derived from the reference map by orthology, which does not show that the pathway is active here.
Class: Genetic Information Processing > Replication and repair

Genes:
* IT882_10225: Ku protein [K10979]
* IT882_10230: ATP-dependent DNA ligase [K01971; EC 6.5.1.1]
